Valine, leucine, and isoleucine metabolism in Rhodopseudomonas palustris JSC 3b
Subsystem of EMBL GEMs Rhodopseudomonas palustris JSC 3b, a genome-scale metabolic model of Rhodopseudomonas palustris JSC 3b. It holds 18 reactions and 16 genes.
The model file names no subsystems; reactions are grouped by the subsystem or pathway that their identifiers have in BiGG, VMH, KEGG or MetaCyc, so a group may be only a fragment of its pathway.

- H2O + (S)-3-Hydroxyisobutyryl-CoA -> CoA + H+ + 3-Hydroxy-2-methylpropanoate in the cytosol. 3-hydroxyisobutyryl-CoA hydrolase (EC 3.1.2.4), encoded by WP_027277939.1.
- NAD+ + 3-Hydroxy-2-methylpropanoate -> H+ + NADH + (S)-Methylmalonate semialdehyde in the cytosol. 3-hydroxyisobutyrate dehydrogenase (EC 1.1.1.35), encoded by WP_027277537.1 or WP_027277813.1.
- H+ + 2 Pyruvate -> (S)-2-Acetolactate + CO2 in the cytosol. Acetolactate synthase (EC 2.2.1.6), encoded by WP_027277680.1 and WP_027277681.1.
- (R)-2,3-Dihydroxy-3-methylbutanoate + NADP+ <-> (S)-2-Acetolactate + H+ + NADPH in the cytosol. Ketol-acid reductoisomerase (2,3-dihydroxy-3-methylbutanoate) (EC 1.1.1.86), encoded by WP_027277678.1.
- O2 + 2 Isobutyryl-CoA -> 2 H2O + 2 2-Methylprop-2-enoyl-CoA in the cytosol. Acyl CoA dehydrogenase  isobutyryl CoA (EC 1.3.99.2), encoded by WP_027277539.1.
- (R)-2,3-Dihydroxy-3-methylbutanoate -> 3-Methyl-2-oxobutanoate + H2O in the cytosol. Dihydroxy-acid dehydratase (2,3-dihydroxy-3-methylbutanoate) (EC 4.2.1.9), encoded by WP_027277379.1 or WP_027278180.1.
- 3-Methyl-2-oxobutanoate + Acetyl-CoA + H2O -> 3-Carboxy-3-hydroxy-4-methylpentanoate + CoA + H+ in the cytosol. 2-isopropylmalate synthase (EC 2.3.3.13), encoded by WP_027277673.1 or WP_027277793.1.
- 2-Isopropylmaleate + H2O <-> 3-Carboxy-3-hydroxy-4-methylpentanoate in the cytosol. 2-isopropylmalate hydratase (EC 4.2.1.33), encoded by WP_027278851.1 or (WP_027278851.1 and WP_027278854.1).
- 2-Oxoglutarate + L-Valine <-> 3-Methyl-2-oxobutanoate + L-Glutamate in the cytosol. Valine transaminase (EC 2.6.1.6), encoded by WP_027278150.1.
- 2-Oxoglutarate + L-Isoleucine <-> (S)-3-Methyl-2-oxopentanoate + L-Glutamate in the cytosol. Isoleucine transaminase (EC 2.6.1.42), encoded by WP_027278150.1.
- 2-Oxoglutarate + L-Leucine <-> 4-Methyl-2-oxopentanoate + L-Glutamate in the cytosol. Leucine transaminase (EC 2.6.1.67), encoded by WP_027278150.1.
- 3-Carboxy-2-hydroxy-4-methylpentanoate + NAD+ -> 3-Carboxy-4-methyl-2-oxopentanoate + H+ + NADH in the cytosol. 3-isopropylmalate dehydrogenase (EC 1.1.1.85), encoded by WP_027278986.1.
- 3-Carboxy-4-methyl-2-oxopentanoate + H+ -> 4-Methyl-2-oxopentanoate + CO2 in the cytosol. 2-Oxo-4-methyl-3-carboxypentanoate decarboxylation (EC 1.1.1.85), spontaneous (no gene).
- 3-Carboxy-2-hydroxy-4-methylpentanoate <-> 2-Isopropylmaleate + H2O in the cytosol. 3-isopropylmalate dehydratase (EC 4.2.1.33), encoded by WP_027278851.1 or (WP_027278851.1 and WP_027278854.1).
- L-Threonine -> 2-Oxobutanoate + Ammonium in the cytosol. L-threonine deaminase (EC 4.3.1.19), encoded by WP_027278110.1.
- 2-Oxobutanoate + H+ + Pyruvate -> (S)-2-Aceto-2-hydroxybutanoate + CO2 in the cytosol. 2-aceto-2-hydroxybutanoate synthase (EC 2.2.1.6), encoded by WP_027277680.1 and WP_027277681.1.
- (S)-2-Aceto-2-hydroxybutanoate + H+ + NADPH <-> (R)-2,3-Dihydroxy-3-methylpentanoate + NADP+ in the cytosol. Ketol-acid reductoisomerase (2-Acetolactate) (EC 1.1.1.86), encoded by WP_027277678.1.
- (R)-2,3-Dihydroxy-3-methylpentanoate -> (S)-3-Methyl-2-oxopentanoate + H2O in the cytosol. Dihydroxy-acid dehydratase (2,3-dihydroxy-3-methylpentanoate) (EC 4.2.1.9), encoded by WP_027277379.1 or WP_027278180.1.

Genes: WP_027277939.1, WP_027277680.1, WP_027277681.1, WP_027277539.1, WP_027277379.1, WP_027278180.1, WP_027277537.1, WP_027277813.1, WP_027278150.1, WP_027278986.1, WP_027278851.1, WP_027278854.1, WP_027277673.1, WP_027277793.1, WP_027277678.1, WP_027278110.1